L-methionine biosynthesis via salvage pathway in Stieleria maiorica

Class: Amino-acid biosynthesis. Proteins placed by automatic annotation (unreviewed entries).

Sub-pathway: L-methionine from S-methyl-5-thio-alpha-D-ribose 1-phosphate
Step 1 of 6: S-methyl-5-thioribose-1-phosphate isomerase (EC 5.3.1.23). Genes: mtnA (Mal15_17200, A0A5B9M9A6)
  5-(methylsulfanyl)-alpha-D-ribose 1-phosphate = 5-(methylsulfanyl)-D-ribulose 1-phosphate [RHEA:19989]
